Flavobacterium_frigidarium_S25_bc21_testmultiplegenomes (TheMEMOLab/SalmonMicrobialGenomeAtlas_SMGA): Pentose phosphate pathway
Organism: Flavobacterium frigidarium
13 reactions and 13 genes.

1. Deoxyribokinase (DRBK), EC 2.7.1.15
   ATP + 2-deoxy-D-ribose => 2-deoxy-D-ribose 5-phosphate(2-) + ADP + H+  (cytosol)
   Genes: Flavobacterium_frigidarium_S25_bc21__testmultiplegenomes.RAST.CDS.1870

2. 2-Deoxy-D-ribose-5-phosphate acetaldehyde-lyase (DRPAr)
   2-deoxy-D-ribose 5-phosphate(2-) <=> Acetaldehyde + Glyceraldehyde 3-phosphate  (cytosol)
   Genes: Flavobacterium_frigidarium_S25_bc21__testmultiplegenomes.RAST.CDS.2151

3. 2-dehydro-3-deoxy-D-gluconate-6-phosphate (EDA_R)
   2-Dehydro-3-deoxy-D-gluconate 6-phosphate <=> Glyceraldehyde 3-phosphate + Pyruvate  (cytosol)
   Genes: Flavobacterium_frigidarium_S25_bc21__testmultiplegenomes.RAST.CDS.333

4. Transaldolase (TALA), EC 2.2.1.2
   Glyceraldehyde 3-phosphate + Sedoheptulose 7-phosphate <=> D-Erythrose 4-phosphate + D-Fructose 6-phosphate  (cytosol)
   Genes: Flavobacterium_frigidarium_S25_bc21__testmultiplegenomes.RAST.CDS.389

5. Sedoheptulose 1,7-bisphosphate D-glyceraldehyde-3-phosphate-lyase (FBA3), EC 4.1.2, 4.1.2.13
   Sedoheptulose 1,7-bisphosphate <=> Dihydroxyacetone phosphate + D-Erythrose 4-phosphate  (cytosol)
   Genes: Flavobacterium_frigidarium_S25_bc21__testmultiplegenomes.RAST.CDS.1261

6. Transketolase (TKT2), EC 2.2.1.1
   D-Erythrose 4-phosphate + D-xylulose 5-phosphate(2-) <=> D-Fructose 6-phosphate + Glyceraldehyde 3-phosphate  (cytosol)
   Genes: Flavobacterium_frigidarium_S25_bc21__testmultiplegenomes.RAST.CDS.870 or Flavobacterium_frigidarium_S25_bc21__testmultiplegenomes.RAST.CDS.869

7. Transketolase (TKT1), EC 2.2.1.1
   alpha-D-Ribose 5-phosphate + D-xylulose 5-phosphate(2-) <=> Glyceraldehyde 3-phosphate + Sedoheptulose 7-phosphate  (cytosol)
   Genes: Flavobacterium_frigidarium_S25_bc21__testmultiplegenomes.RAST.CDS.870 or Flavobacterium_frigidarium_S25_bc21__testmultiplegenomes.RAST.CDS.869

8. ATPSedoheptulose 7-phosphate 1-phosphotransferase (PFK_3), EC 2.7.1, 2.7.1.11
   ATP + Sedoheptulose 7-phosphate => ADP + H+ + Sedoheptulose 1,7-bisphosphate  (cytosol)
   Genes: Flavobacterium_frigidarium_S25_bc21__testmultiplegenomes.RAST.CDS.414 or Flavobacterium_frigidarium_S25_bc21__testmultiplegenomes.RAST.CDS.415

9. D-Glucono-1,5-lactone lactonohydrolase (G15LACH)
   Gluconolactone + H2O <=> D-gluconate + H+  (cytosol)
   Genes: Flavobacterium_frigidarium_S25_bc21__testmultiplegenomes.RAST.CDS.349

10. Ribokinase (RBK), EC 2.7.1.15
   ATP + D-ribose => ADP + H+ + alpha-D-Ribose 5-phosphate  (cytosol)
   Genes: Flavobacterium_frigidarium_S25_bc21__testmultiplegenomes.RAST.CDS.1870

11. Phosphoribosylpyrophosphate Synthetase (PRPPS), EC 2.7.6.1
   ATP + alpha-D-Ribose 5-phosphate <=> AMP + H+ + 5-Phospho-alpha-D-ribose 1-diphosphate  (cytosol)
   Genes: Flavobacterium_frigidarium_S25_bc21__testmultiplegenomes.RAST.CDS.1524

12. Ribose-5-Phosphate Isomerase (RPI), EC 5.3.1.6
   alpha-D-Ribose 5-phosphate <=> D-ribulose 5-phosphate(2-)  (cytosol)
   Genes: Flavobacterium_frigidarium_S25_bc21__testmultiplegenomes.RAST.CDS.1694

13. Ribulose 5-Phosphate 3-Epimerase (RPE), EC 5.1.3.1
   D-ribulose 5-phosphate(2-) <=> D-xylulose 5-phosphate(2-)  (cytosol)
   Genes: Flavobacterium_frigidarium_S25_bc21__testmultiplegenomes.RAST.CDS.2302